EMBL GEMs Streptomyces pluripotens MUSC 135: Fructose and mannose metabolism
Organism: Streptomyces pluripotens MUSC 135
3 reactions and 6 genes.
The model file names no subsystems; reactions are grouped by the subsystem or pathway that their identifiers have in BiGG, VMH, KEGG or MetaCyc, so a group may be only a fragment of its pathway.

1. D Fructose 1 phosphate D glyceraldehyde 3 phosphate lyase (FBA2), EC 4.1.2.13
   D-Fructose 1-phosphate <-> Dihydroxyacetone phosphate + D-Glyceraldehyde  (cytosol)
   Genes: WP_039649863.1 or WP_043408405.1

2. Mannose 1 phosphate guanylyltransferase (MAN1PT), EC 2.7.7.13
   GTP + H+ + D-Mannose 1-phosphate -> GDP-D-mannose + Diphosphate  (cytosol)
   Genes: WP_039650659.1 or WP_039654175.1 or WP_039654744.1

3. D sorbitol dehydrogenase  D fructose producing (SBTD_D2), EC 1.1.1.15
   NAD+ + D-Sorbitol -> D-Fructose + H+ + NADH  (cytosol)
   Genes: WP_039656764.1

Genes: WP_039649863.1, WP_043408405.1, WP_039650659.1, WP_039654175.1, WP_039654744.1, WP_039656764.1